Pathway: Pyrimidine metabolism - Flavobacterium acetivorans
KEGG pathway fav00240
Organism: Flavobacterium acetivorans (Prokaryotes > Bacteria > Bacteroidota > Flavobacterium)
Genes are placed on KEGG's reference pathway by orthology. The organism may not use every step.
Only part of this genome's gene assignments is listed here.
Class: Metabolism > Nucleotide metabolism

Pyrimidine ribonucleotide biosynthesis, UMP => UDP/UTP,CDP/CTP (module M00052, partly present):
(1) UMP <=> UDP. ATP + UMP <=> ADP + UDP (R00158, EC 2.7.4.22). Catalysed by uridylate kinase: pyrH (LNP19_03015).
(2) UDP <=> UTP. Reaction R00156.
(3) UTP => CTP. ATP + UTP + Ammonia <=> ADP + Orthophosphate + CTP (R00571, EC 6.3.4.2). Catalysed by CTP synthase: LNP19_14840. Alternatively: ATP + UTP + L-Glutamine + H2O <=> ADP + Orthophosphate + CTP + L-Glutamate (R00573, EC 6.3.4.2). Catalysed by CTP synthase: LNP19_14840.
(4) CTP <=> CDP. Reaction R00570.

Further reactions:
- L-Glutamine => Carbamoyl phosphate. 2 ATP + L-Glutamine + HCO3- + H2O <=> 2 ADP + Orthophosphate + L-Glutamate + Carbamoyl phosphate (R00575, EC 6.3.5.5). Catalysed by carbamoyl-phosphate synthase large subunit: carB (LNP19_00540); carbamoyl-phosphate synthase small subunit: carA (LNP19_01785).
- Orotate + 5-Phospho-alpha-D-ribose 1-diphosphate <=> Orotidine 5'-phosphate. Orotidine 5'-phosphate + Diphosphate <=> Orotate + 5-Phospho-alpha-D-ribose 1-diphosphate (R01870, EC 2.4.2.10). Catalysed by orotate phosphoribosyltransferase: pyrE (LNP19_08730).
- Orotidine 5'-phosphate => UMP. Orotidine 5'-phosphate <=> UMP + CO2 (R00965, EC 4.1.1.23). Catalysed by orotidine-5'-phosphate decarboxylase: pyrF (LNP19_15070).
- dUTP => dUMP. dUTP + H2O <=> dUMP + Diphosphate (R02100, EC 3.6.1.23). Catalysed by dUTP diphosphatase: dut (LNP19_03990).
- Uracil => UMP. UMP + Diphosphate <=> Uracil + 5-Phospho-alpha-D-ribose 1-diphosphate (R00966, EC 2.4.2.9). Catalysed by uracil phosphoribosyltransferase: upp (LNP19_04100); pyrimidine operon attenuation protein / uracil phosphoribosyltransferase: pyrR (LNP19_11705).
- UMP => Uridine. UMP + H2O <=> Uridine + Orthophosphate (R00963, EC 3.1.3.5). Catalysed by 5'/3'-nucleotidase: surE (LNP19_02725).
- Uridine => UMP. ATP + Uridine <=> ADP + UMP (R00964, EC 2.7.1.48). Catalysed by uridine kinase: udk (LNP19_00035).
- Uridine => UMP. UTP + Uridine <=> UDP + UMP (R00967). Catalysed by uridine kinase: udk.
- Uridine => UMP. GTP + Uridine <=> GDP + UMP (R00968, EC 2.7.1.48). Catalysed by uridine kinase: udk.
- Uridine => UMP. ITP + Uridine <=> IDP + UMP (R00970). Catalysed by uridine kinase: udk.
- Uridine => UMP. dGTP + Uridine <=> dGDP + UMP (R01880). Catalysed by uridine kinase: udk.
- Uridine => UMP. dTTP + Uridine <=> dTDP + UMP (R02097). Catalysed by uridine kinase: udk.
- Uridine => UMP. dCTP + Uridine <=> dCDP + UMP (R02327). Catalysed by uridine kinase: udk.
- Uridine => UMP. dUTP + Uridine <=> dUDP + UMP (R02332). Catalysed by uridine kinase: udk.
- dUMP => Deoxyuridine. dUMP + H2O <=> Deoxyuridine + Orthophosphate (R02102, EC 3.1.3.5). Catalysed by 5'/3'-nucleotidase: surE.
- Deoxyuridine => dUMP. ATP + Deoxyuridine <=> ADP + dUMP (R02099, EC 2.7.1.21). Catalysed by thymidine kinase: LNP19_03060.
- Deoxyuridine <=> Uracil. Deoxyuridine + Orthophosphate <=> Uracil + 2-Deoxy-D-ribose 1-phosphate (R02484, EC 2.4.2.4). Catalysed by thymidine phosphorylase: LNP19_14335.
- dTMP => Thymidine. dTMP + H2O <=> Thymidine + Orthophosphate (R01569, EC 3.1.3.5). Catalysed by 5'/3'-nucleotidase: surE.
- Thymidine => dTMP. ATP + Thymidine <=> ADP + dTMP (R01567, EC 2.7.1.21). Catalysed by thymidine kinase: LNP19_03060.
- Thymidine <=> Thymine + 2-Deoxy-D-ribose 1-phosphate. Thymidine + Orthophosphate <=> Thymine + 2-Deoxy-D-ribose 1-phosphate (R01570, EC 2.4.2.4). Catalysed by thymidine phosphorylase: LNP19_14335.
- Cytidine => CMP. ATP + Cytidine <=> ADP + CMP (R00513, EC 2.7.1.48). Catalysed by uridine kinase: udk.
- CMP => Cytidine. CMP + H2O <=> Cytidine + Orthophosphate (R00511, EC 3.1.3.5). Catalysed by 5'/3'-nucleotidase: surE.
- Cytidine => CMP. UTP + Cytidine <=> UDP + CMP (R00516). Catalysed by uridine kinase: udk.
- CMP <=> CDP. ATP + CMP <=> ADP + CDP (R00512, EC 2.7.4.25). Catalysed by CMP/dCMP kinase: cmk (LNP19_13135).
- dCMP => Deoxycytidine. dCMP + H2O <=> Deoxycytidine + Orthophosphate (R01664, EC 3.1.3.5). Catalysed by 5'/3'-nucleotidase: surE.
- dCMP <=> dCDP. ATP + dCMP <=> ADP + dCDP (R01665, EC 2.7.4.25). Catalysed by CMP/dCMP kinase: cmk.
- Deoxycytidine => Deoxyuridine. Deoxycytidine + H2O <=> Deoxyuridine + Ammonia (R02485, EC 3.5.4.5). Catalysed by cytidine deaminase: cdd (LNP19_02215).
- Cytidine => CMP. GTP + Cytidine <=> GDP + CMP (R00517, EC 2.7.1.48). Catalysed by uridine kinase: udk.
- Cytidine => CMP. dATP + Cytidine <=> dADP + CMP (R01548). Catalysed by uridine kinase: udk.
- Cytidine => Uridine. Cytidine + H2O <=> Uridine + Ammonia (R01878, EC 3.5.4.5). Catalysed by cytidine deaminase: cdd.
- Cytidine => CMP. dGTP + Cytidine <=> dGDP + CMP (R02091). Catalysed by uridine kinase: udk.
- Cytidine => CMP. dCTP + Cytidine <=> dCDP + CMP (R02371). Catalysed by uridine kinase: udk.
- Cytidine => CMP. dUTP + Cytidine <=> dUDP + CMP (R02372). Catalysed by uridine kinase: udk.
- 3'-UMP => Uridine. 3'-UMP + H2O <=> Uridine + Orthophosphate (R01877, EC 3.1.3.6). Catalysed by 5'/3'-nucleotidase: surE.
- 3'-CMP => Cytidine. 3'-CMP + H2O <=> Cytidine + Orthophosphate (R02370, EC 3.1.3.6). Catalysed by 5'/3'-nucleotidase: surE.
